HL.SW.v1.0.G028482 targets
Humulus lupulus, PlantRegMap

Method: promoter scan with the factor's binding motif, no further support

Genes with the motif in their promoter (273):
HL.SW.v1.0.G021941, HL.SW.v1.0.G003227, HL.SW.v1.0.G039735, HL.SW.v1.0.G021901, HL.SW.v1.0.G035489, HL.SW.v1.0.G040921, HL.SW.v1.0.G011337, HL.SW.v1.0.G008350, HL.SW.v1.0.G031721, HL.SW.v1.0.G029486, HL.SW.v1.0.G022002, HL.SW.v1.0.G010844, HL.SW.v1.0.G019558, HL.SW.v1.0.G040406, HL.SW.v1.0.G005757, HL.SW.v1.0.G004081, HL.SW.v1.0.G036614, HL.SW.v1.0.G006476, HL.SW.v1.0.G046469, HL.SW.v1.0.G001549, HL.SW.v1.0.G007119, HL.SW.v1.0.G009894, HL.SW.v1.0.G023355, HL.SW.v1.0.G037540, HL.SW.v1.0.G009375,
HL.SW.v1.0.G002722, HL.SW.v1.0.G022088, HL.SW.v1.0.G016972, HL.SW.v1.0.G030854, HL.SW.v1.0.G025174, HL.SW.v1.0.G038344, HL.SW.v1.0.G002591, HL.SW.v1.0.G026584, HL.SW.v1.0.G002752, HL.SW.v1.0.G036945, HL.SW.v1.0.G007235, HL.SW.v1.0.G034315, HL.SW.v1.0.G046462, HL.SW.v1.0.G007034, HL.SW.v1.0.G012250, HL.SW.v1.0.G028618, HL.SW.v1.0.G003519, HL.SW.v1.0.G031999, HL.SW.v1.0.G001001, HL.SW.v1.0.G044990, HL.SW.v1.0.G010036, HL.SW.v1.0.G030516, HL.SW.v1.0.G030072, HL.SW.v1.0.G012466, HL.SW.v1.0.G021006,
HL.SW.v1.0.G007462, HL.SW.v1.0.G043348, HL.SW.v1.0.G002607, HL.SW.v1.0.G039909, HL.SW.v1.0.G010523, HL.SW.v1.0.G034030, HL.SW.v1.0.G018195, HL.SW.v1.0.G003404, HL.SW.v1.0.G000959, HL.SW.v1.0.G026467, HL.SW.v1.0.G026719, HL.SW.v1.0.G039814, HL.SW.v1.0.G035123, HL.SW.v1.0.G043613, HL.SW.v1.0.G028464, HL.SW.v1.0.G037600, HL.SW.v1.0.G033127, HL.SW.v1.0.G038472, HL.SW.v1.0.G024172, HL.SW.v1.0.G040442, HL.SW.v1.0.G001803, HL.SW.v1.0.G008047, HL.SW.v1.0.G021764, HL.SW.v1.0.G035528, HL.SW.v1.0.G045277,
HL.SW.v1.0.G006447, HL.SW.v1.0.G002743, HL.SW.v1.0.G016802, HL.SW.v1.0.G003483, HL.SW.v1.0.G004175, HL.SW.v1.0.G016013, HL.SW.v1.0.G019979, HL.SW.v1.0.G011719, HL.SW.v1.0.G004873, HL.SW.v1.0.G001550, HL.SW.v1.0.G045007, HL.SW.v1.0.G043276, HL.SW.v1.0.G033546, HL.SW.v1.0.G029531, HL.SW.v1.0.G014552, HL.SW.v1.0.G043916, HL.SW.v1.0.G012416, HL.SW.v1.0.G021647, HL.SW.v1.0.G010233, HL.SW.v1.0.G013214, HL.SW.v1.0.G010777, HL.SW.v1.0.G022764, HL.SW.v1.0.G026548, HL.SW.v1.0.G010660, HL.SW.v1.0.G005723,
HL.SW.v1.0.G037482, HL.SW.v1.0.G005755, HL.SW.v1.0.G029833, HL.SW.v1.0.G007032, HL.SW.v1.0.G004716, HL.SW.v1.0.G042993, HL.SW.v1.0.G016317, HL.SW.v1.0.G041327, HL.SW.v1.0.G013669, HL.SW.v1.0.G042185, HL.SW.v1.0.G042367, HL.SW.v1.0.G035014, HL.SW.v1.0.G044007, HL.SW.v1.0.G021697, HL.SW.v1.0.G041727, HL.SW.v1.0.G018101, HL.SW.v1.0.G023426, HL.SW.v1.0.G018193, HL.SW.v1.0.G021428, HL.SW.v1.0.G032347, HL.SW.v1.0.G027138, HL.SW.v1.0.G020783, HL.SW.v1.0.G028888, HL.SW.v1.0.G013754, HL.SW.v1.0.G025752,
HL.SW.v1.0.G030187, HL.SW.v1.0.G028056, HL.SW.v1.0.G039273, HL.SW.v1.0.G004641, HL.SW.v1.0.G012402, HL.SW.v1.0.G013889, HL.SW.v1.0.G033791, HL.SW.v1.0.G022352, HL.SW.v1.0.G003320, HL.SW.v1.0.G033932, HL.SW.v1.0.G043846, HL.SW.v1.0.G039067, HL.SW.v1.0.G004206, HL.SW.v1.0.G042806, HL.SW.v1.0.G013541, HL.SW.v1.0.G036576, HL.SW.v1.0.G036843, HL.SW.v1.0.G028955, HL.SW.v1.0.G006200, HL.SW.v1.0.G035516, HL.SW.v1.0.G004879, HL.SW.v1.0.G017918, HL.SW.v1.0.G041459, HL.SW.v1.0.G042834, HL.SW.v1.0.G016840,
HL.SW.v1.0.G037386, HL.SW.v1.0.G044508, HL.SW.v1.0.G027946, HL.SW.v1.0.G045337, HL.SW.v1.0.G041112, HL.SW.v1.0.G016565, HL.SW.v1.0.G004213, HL.SW.v1.0.G027449, HL.SW.v1.0.G039058, HL.SW.v1.0.G007716, HL.SW.v1.0.G043594, HL.SW.v1.0.G023391, HL.SW.v1.0.G032707, HL.SW.v1.0.G021722, HL.SW.v1.0.G005207, HL.SW.v1.0.G014319, HL.SW.v1.0.G028893, HL.SW.v1.0.G020762, HL.SW.v1.0.G034547, HL.SW.v1.0.G024238, HL.SW.v1.0.G025799, HL.SW.v1.0.G031063, HL.SW.v1.0.G036268, HL.SW.v1.0.G018299, HL.SW.v1.0.G013540,
HL.SW.v1.0.G011286, HL.SW.v1.0.G009735, HL.SW.v1.0.G007546, HL.SW.v1.0.G037609, HL.SW.v1.0.G019607, HL.SW.v1.0.G006685, HL.SW.v1.0.G031302, HL.SW.v1.0.G041761, HL.SW.v1.0.G027500, HL.SW.v1.0.G004173, HL.SW.v1.0.G045474, HL.SW.v1.0.G035517, HL.SW.v1.0.G020175, HL.SW.v1.0.G002445, HL.SW.v1.0.G030878, HL.SW.v1.0.G045016, HL.SW.v1.0.G017980, HL.SW.v1.0.G008542, HL.SW.v1.0.G038526, HL.SW.v1.0.G011521, HL.SW.v1.0.G029592, HL.SW.v1.0.G034382, HL.SW.v1.0.G044382, HL.SW.v1.0.G033368, HL.SW.v1.0.G042244,
HL.SW.v1.0.G024304, HL.SW.v1.0.G024409, HL.SW.v1.0.G013273, HL.SW.v1.0.G018506, HL.SW.v1.0.G045217, HL.SW.v1.0.G045709, HL.SW.v1.0.G003373, HL.SW.v1.0.G029285, HL.SW.v1.0.G012259, HL.SW.v1.0.G007341, HL.SW.v1.0.G043677, HL.SW.v1.0.G005633, HL.SW.v1.0.G010750, HL.SW.v1.0.G005635, HL.SW.v1.0.G018825, HL.SW.v1.0.G043403, HL.SW.v1.0.G036696, HL.SW.v1.0.G004476, HL.SW.v1.0.G024399, HL.SW.v1.0.G000667, HL.SW.v1.0.G026572, HL.SW.v1.0.G031152, HL.SW.v1.0.G018594, HL.SW.v1.0.G031295, HL.SW.v1.0.G017878,
HL.SW.v1.0.G036310, HL.SW.v1.0.G038918, HL.SW.v1.0.G040200, HL.SW.v1.0.G020311, HL.SW.v1.0.G032910, HL.SW.v1.0.G044408, HL.SW.v1.0.G005904, HL.SW.v1.0.G016830, HL.SW.v1.0.G034869, HL.SW.v1.0.G025633, HL.SW.v1.0.G045853, HL.SW.v1.0.G042917, HL.SW.v1.0.G042715, HL.SW.v1.0.G044939, HL.SW.v1.0.G000503, HL.SW.v1.0.G013409, HL.SW.v1.0.G030303, HL.SW.v1.0.G005775, HL.SW.v1.0.G006923, HL.SW.v1.0.G025383, HL.SW.v1.0.G009885, HL.SW.v1.0.G001285, HL.SW.v1.0.G000185, HL.SW.v1.0.G043952, HL.SW.v1.0.G010234,
HL.SW.v1.0.G021848, HL.SW.v1.0.G012050, HL.SW.v1.0.G004174, HL.SW.v1.0.G016135, HL.SW.v1.0.G008725, HL.SW.v1.0.G039480, HL.SW.v1.0.G037405, HL.SW.v1.0.G005636, HL.SW.v1.0.G025090, HL.SW.v1.0.G001379, HL.SW.v1.0.G038700, HL.SW.v1.0.G038125, HL.SW.v1.0.G000502, HL.SW.v1.0.G003795, HL.SW.v1.0.G011399, HL.SW.v1.0.G040668, HL.SW.v1.0.G006323, HL.SW.v1.0.G013675, HL.SW.v1.0.G030533, HL.SW.v1.0.G003491, HL.SW.v1.0.G040623, HL.SW.v1.0.G043473, HL.SW.v1.0.G042026
